LPS O-antigen biosynthesis in Nitrococcus mobilis Nb-231

Class: Bacterial outer membrane biogenesis. Proteins placed by automatic annotation (unreviewed entries).

Member: dTDP-4-dehydrorhamnose reductase (EC 1.1.1.133). Genes: NB231_16873 (A4BMH5), NB231_01638 (A4BUQ8)
  dTDP-beta-L-rhamnose + NADP(+) = dTDP-4-dehydro-beta-L-rhamnose + NADPH + H(+) [RHEA:21796]
